DTTP biosynthesis in Candidatus Accumulibacter adjunctus

Class: Pyrimidine metabolism. Proteins placed by automatic annotation (unreviewed entries).

Member: thymidylate synthase (EC 2.1.1.45). Genes: thyA (AW08_01689, A0A011MDA2)
  dUMP + (6R)-5,10-methylene-5,6,7,8-tetrahydrofolate = 7,8-dihydrofolate + dTMP [RHEA:12104]
